glycerol-3-phosphate to hydrogen peroxide electron transport in Roseitalea porphyridii
Subsystem of Roseitalea-porphyridii (paromita98/RECONSTRUCTION-OF-GENOME-SCALE-METABOLIC-MODEL), a genome-scale metabolic model of Roseitalea porphyridii. It holds 7 reactions and 1 gene.

1. glycerol-3-phosphate dehydrogenase (menaquinone 7), EC 1.1.5.3
   Glycerol-3-phosphate + Menaquinone 7 -> Glycerone-phosphate + mql7  (cytosol)
   Genes: NZ_CP036532_1_2306338_2307807

2. sn-glycerol 3-phosphate:ubiquinone-8 oxidoreductase, EC 1.1.5.3
   Glycerol-3-phosphate + Ubiquinone-8 -> Glycerone-phosphate + Ubiquinol-8  (cytosol)
   Genes: NZ_CP036532_1_2306338_2307807

3. glycerol-3-phosphate dehydrogenase (menaquinone-8), EC 1.1.5.3
   Glycerol-3-phosphate + Menaquinone 8 -> Glycerone-phosphate + Menaquinol 8  (cytosol)
   Genes: NZ_CP036532_1_2306338_2307807

4. anaerobic glycerol-3-phosphate dehydrogenase, EC 1.1.5.3
   Glycerol-3-phosphate + 2-Demethylmenaquinone 8 -> Glycerone-phosphate + 2-Demethylmenaquinol 8  (cytosol)
   Genes: NZ_CP036532_1_2306338_2307807

5. glycerol-3-phosphate dehydrogenase (methylmenaquinone 7), EC 1.1.5.3
   Glycerol-3-phosphate + methylmenaquinone 7 -> Glycerone-phosphate + methymenaquinol 7  (cytosol)
   Genes: NZ_CP036532_1_2306338_2307807

6. sn-glycerol 3-phosphate:ubiquinone oxidoreductase, EC 1.1.5.3
   Glycerol-3-phosphate + Q -> Glycerone-phosphate + QH2  (cytosol)
   Genes: NZ_CP036532_1_2306338_2307807

7. sn-glycerol 3-phosphate:quinone oxidoreductase, EC 1.1.5.3
   Glycerol-3-phosphate + Chinone -> Glycerone-phosphate + Quinol  (cytosol)
   Genes: NZ_CP036532_1_2306338_2307807